One subsystem of AGORA2 Clostridium spiroforme DSM 1552, a genome-scale metabolic model of Clostridium spiroforme DSM 1552, version 2.01: 11 reactions and 14 genes.

1. 6-Phosphogluconolactonase, EC 3.1.1.31
   6-phospho-D-glucono-1,5-lactone + H2O => 6-Phospho-D-gluconate + H+  (cytosol)
   Genes: 428126.7.738_32.peg

2. Phosphopentomutase, EC 5.4.2.-, 5.4.2.2, 5.4.2.7
   alpha-D-Ribose 1-phosphate <=> alpha-D-Ribose 5-phosphate  (cytosol)
   Genes: 428126.7.peg.1141

3. Phosphoribosylpyrophosphate Synthetase, EC 2.7.6.1
   ATP + alpha-D-Ribose 5-phosphate <=> AMP + H+ + 5-Phospho-alpha-D-ribose 1-diphosphate  (cytosol)
   Genes: 428126.7.peg.2073

4. Ribose-5-Phosphate Isomerase, EC 5.3.1.6
   alpha-D-Ribose 5-phosphate <=> D-ribulose 5-phosphate(2-)  (cytosol)
   Genes: 428126.7.2138_40.peg or 428126.7.418_39.peg

5. Ribulose 5-Phosphate 3-Epimerase, EC 5.1.3.1
   D-ribulose 5-phosphate(2-) <=> D-xylulose 5-phosphate(2-)  (cytosol)
   Genes: 428126.7.peg.364

6. Transketolase, EC 2.2.1.1
   alpha-D-Ribose 5-phosphate + D-xylulose 5-phosphate(2-) <=> Glyceraldehyde 3-phosphate + Sedoheptulose 7-phosphate  (cytosol)
   Genes: 428126.7.1117_42.peg

7. Transaldolase, EC 2.2.1.2
   Glyceraldehyde 3-phosphate + Sedoheptulose 7-phosphate <=> D-Erythrose 4-phosphate + D-Fructose 6-phosphate  (cytosol)
   Genes: 428126.7.peg.144 or 428126.7.peg.665

8. Sedoheptulose 1,7-bisphosphate D-glyceraldehyde-3-phosphate-lyase, EC 4.1.2.13
   Sedoheptulose 1,7-bisphosphate <=> Dihydroxyacetone phosphate + D-Erythrose 4-phosphate  (cytosol)
   Genes: 428126.7.peg.2027

9. Transketolase, EC 2.2.1.1
   D-Erythrose 4-phosphate + D-xylulose 5-phosphate(2-) <=> D-Fructose 6-phosphate + Glyceraldehyde 3-phosphate  (cytosol)
   Genes: 428126.7.1117_42.peg

10. ATPSedoheptulose 7-phosphate 1-phosphotransferase, EC 2.7.1.11
   ATP + Sedoheptulose 7-phosphate => ADP + H+ + Sedoheptulose 1,7-bisphosphate  (cytosol)
   Genes: 428126.7.peg.1553 or 428126.7.peg.2267 or 428126.7.peg.515 or 428126.7.peg.575

11. 2-Deoxy-D-Ribose 1-Phosphate 1, 5-Phosphomutase Ec:5.4.2.7
   2-Deoxy-D-ribose 1-phosphate <=> 2-deoxy-D-ribose 5-phosphate(2-)  (cytosol)
   Genes: 428126.7.peg.1141

Subsystem: Pentose phosphate pathway